UMP biosynthesis via de novo pathway in Geotalea daltonii FRC-32

Class: Pyrimidine metabolism. Proteins placed by automatic annotation (unreviewed entries).

Sub-pathway: (S)-dihydroorotate from bicarbonate
Step 1 of 3: carbamoyl-phosphate synthase (glutamine-hydrolyzing) (EC 6.3.5.5); glutaminase (EC 3.5.1.2). Genes: carA (Geob_3266, B9M4S5)
  hydrogencarbonate + L-glutamine + 2 ATP + H2O = carbamoyl phosphate + L-glutamate + 2 ADP + phosphate + 2 H(+) [RHEA:18633]
  L-glutamine + H2O = L-glutamate + NH4(+) [RHEA:15889]
Step 1 of 3: carbamoyl-phosphate synthase (glutamine-hydrolyzing) (EC 6.3.5.5); carbamoyl-phosphate synthase (ammonia) (EC 6.3.4.16). Genes: carB (Geob_3271, B9M4T0)
  hydrogencarbonate + L-glutamine + 2 ATP + H2O = carbamoyl phosphate + L-glutamate + 2 ADP + phosphate + 2 H(+) [RHEA:18633]
  hydrogencarbonate + NH4(+) + 2 ATP = carbamoyl phosphate + 2 ADP + phosphate + 2 H(+) [RHEA:18029]

Sub-pathway: UMP from orotate
Step 1 of 2: orotate phosphoribosyltransferase (EC 2.4.2.10). Genes: pyrE (Geob_2889, B9M2B5)
  orotidine 5'-phosphate + diphosphate = orotate + 5-phospho-alpha-D-ribose 1-diphosphate [RHEA:10380]

Not placed at a step:
Other members. Genes: pyrK (Geob_2779, B9M210)
